Siroheme biosynthesis in Acinetobacter suaedae

Class: Porphyrin-containing compound metabolism. Proteins placed by automatic annotation (unreviewed entries).

Sub-pathway: precorrin-2 from uroporphyrinogen III
Step 1 of 1: uroporphyrinogen-III C-methyltransferase (EC 2.1.1.107); precorrin-2 dehydrogenase (EC 1.3.1.76); sirohydrochlorin ferrochelatase (EC 4.99.1.4). Genes: cobA (F2A31_03905, A0A5P1UUN7)
  uroporphyrinogen III + 2 S-adenosyl-L-methionine = precorrin-2 + 2 S-adenosyl-L-homocysteine + H(+) [RHEA:32459]
  precorrin-2 + NAD(+) = sirohydrochlorin + NADH + 2 H(+) [RHEA:15613]
  siroheme + 2 H(+) = sirohydrochlorin + Fe(2+) [RHEA:24360]
